Nucleotide metabolism > purines > GMP biosynthesis
Beta vulgaris, MapMan bin assignment (PLAZA 5.0)

Identifier: 6.1.2
Parent bin: Nucleotide metabolism > purines
Child terms with annotated genes: Nucleotide metabolism > purines > GMP biosynthesis > AMP deaminase activities (3); Nucleotide metabolism > purines > GMP biosynthesis > IMP dehydrogenase (IMPDH) (1); Nucleotide metabolism > purines > GMP biosynthesis > GMP synthetase (GMPS) (1)

Nucleotide metabolism > purines > GMP biosynthesis > AMP deaminase activities (3):
EL10Ac5g12541, EL10Ac6g13135, EL10Ac8g20019

Nucleotide metabolism > purines > GMP biosynthesis > IMP dehydrogenase (IMPDH) (1):
EL10Ac2g03658

Nucleotide metabolism > purines > GMP biosynthesis > GMP synthetase (GMPS) (1):
EL10Ac2g04411
